Formaldehyde assimilation via RuMP pathway in Arthrobacter livingstonensis

Class: One-carbon metabolism. Proteins placed by automatic annotation (unreviewed entries).

Sub-pathway: D-fructose 6-phosphate from D-ribulose 5-phosphate and formaldehyde
Step 1 of 2: 3-hexulose-6-phosphate synthase (EC 4.1.2.43). Genes: hxlA (CVV68_22380, A0A2V5L2A7)
  D-ribulose 5-phosphate + formaldehyde = D-arabino-hex-3-ulose 6-phosphate [RHEA:25201]
